# Valine, leucine and isoleucine degradation - Verticillium alfalfae
KEGG pathway val00280
Organism: Verticillium alfalfae (Eukaryotes > Fungi > Ascomycetes > Sordariomycetes)
The steps and any description are KEGG's general ones. This genome's genes are matched to them by orthology.
Class: Metabolism > Amino acid metabolism

Leucine degradation, leucine => acetoacetate + acetyl-CoA (module M00036, partly present):
Step 1: L-Leucine <=> 4-Methyl-2-oxopentanoate. L-Leucine + 2-Oxoglutarate <=> 4-Methyl-2-oxopentanoate + L-Glutamate (R01090, EC 2.6.1.42). Catalysed by branched-chain amino acid aminotransferase: VDBG_01705, VDBG_02381, VDBG_02728, VDBG_07275, VDBG_08140.
Step 2: 4-Methyl-2-oxopentanoate + Enzyme N6-(lipoyl)lysine => [Dihydrolipoyllysine-residue (2-methylpropanoyl)transferase] S-(3-methylbutanoyl)dihydrolipoyllysine. 4-Methyl-2-oxopentanoate + Thiamin diphosphate <=> 3-Methyl-1-hydroxybutyl-ThPP + CO2 (R07601, EC 1.2.4.4). Catalysed by 2-oxoisovalerate dehydrogenase E1 component subunit alpha: VDBG_07909; 2-oxoisovalerate dehydrogenase E1 component subunit beta: VDBG_08079. Then: 3-Methyl-1-hydroxybutyl-ThPP + Enzyme N6-(lipoyl)lysine <=> [Dihydrolipoyllysine-residue (2-methylpropanoyl)transferase] S-(3-methylbutanoyl)dihydrolipoyllysine + Thiamin diphosphate (R07602, EC 1.2.4.4). Catalysed by 2-oxoisovalerate dehydrogenase E1 component subunit alpha: VDBG_07909; 2-oxoisovalerate dehydrogenase E1 component subunit beta: VDBG_08079.
Step 3: [Dihydrolipoyllysine-residue (2-methylpropanoyl)transferase] S-(3-methylbutanoyl)dihydrolipoyllysine => 3-Methylbutanoyl-CoA + Enzyme N6-(dihydrolipoyl)lysine. 3-Methylbutanoyl-CoA + Enzyme N6-(dihydrolipoyl)lysine <=> CoA + [Dihydrolipoyllysine-residue (2-methylpropanoyl)transferase] S-(3-methylbutanoyl)dihydrolipoyllysine (R04097, EC 2.3.1.168). Catalysed by 2-oxoisovalerate dehydrogenase E2 component (dihydrolipoyl transacylase): VDBG_04820.
Step 4: Enzyme N6-(dihydrolipoyl)lysine => Enzyme N6-(lipoyl)lysine. Enzyme N6-(dihydrolipoyl)lysine + NAD+ <=> Enzyme N6-(lipoyl)lysine + NADH + H+ (R07618, EC 1.8.1.4). Catalysed by dihydrolipoyl dehydrogenase: VDBG_09693.
Step 5: From the product of step 3: 3-Methylbutanoyl-CoA => 3-Methylcrotonyl-CoA. 3-Methylbutanoyl-CoA + FAD <=> 3-Methylcrotonyl-CoA + FADH2 (R04095, EC 1.3.8.4, 1.3.8.7). Catalysed by acyl-CoA dehydrogenase: VDBG_00179, VDBG_02989; isovaleryl-CoA dehydrogenase: VDBG_01630.
Step 6: 3-Methylcrotonyl-CoA => 3-Methylglutaconyl-CoA. ATP + 3-Methylcrotonyl-CoA + HCO3- <=> ADP + Orthophosphate + 3-Methylglutaconyl-CoA (R04138, EC 6.4.1.4). Catalysed by 3-methylcrotonyl-CoA carboxylase alpha subunit: VDBG_02306; 3-methylcrotonyl-CoA carboxylase beta subunit: VDBG_01631.
Step 7: 3-Methylglutaconyl-CoA <=> (S)-3-Hydroxy-3-methylglutaryl-CoA. Reaction R02085. No gene is listed for this step.
Step 8: (S)-3-Hydroxy-3-methylglutaryl-CoA => Acetoacetate. (S)-3-Hydroxy-3-methylglutaryl-CoA <=> Acetyl-CoA + Acetoacetate (R01360, EC 4.1.3.4). Catalysed by hydroxymethylglutaryl-CoA lyase: VDBG_01564.

Further reactions:
* 3-Methyl-2-oxobutanoic acid + Thiamin diphosphate => 2-Methyl-1-hydroxypropyl-ThPP. 3-Methyl-2-oxobutanoic acid + Thiamin diphosphate <=> 2-Methyl-1-hydroxypropyl-ThPP + CO2 (R07599, EC 1.2.4.4). Catalysed by 2-oxoisovalerate dehydrogenase E1 component subunit alpha: VDBG_07909; 2-oxoisovalerate dehydrogenase E1 component subunit beta: VDBG_08079.
* 2-Methyl-1-hydroxypropyl-ThPP + Enzyme N6-(lipoyl)lysine <=> [Dihydrolipoyllysine-residue (2-methylpropanoyl)transferase] S-(2-methylpropanoyl)dihydrolipoyllysine + Thiamin diphosphate (R07600, EC 1.2.4.4). Catalysed by 2-oxoisovalerate dehydrogenase E1 component subunit alpha: VDBG_07909; 2-oxoisovalerate dehydrogenase E1 component subunit beta: VDBG_08079.
* (S)-3-Methyl-2-oxopentanoic acid + Thiamin diphosphate => 2-Methyl-1-hydroxybutyl-ThPP. (S)-3-Methyl-2-oxopentanoic acid + Thiamin diphosphate <=> 2-Methyl-1-hydroxybutyl-ThPP + CO2 (R07603, EC 1.2.4.4). Catalysed by 2-oxoisovalerate dehydrogenase E1 component subunit alpha: VDBG_07909; 2-oxoisovalerate dehydrogenase E1 component subunit beta: VDBG_08079.
* Enzyme N6-(lipoyl)lysine + 2-Methyl-1-hydroxybutyl-ThPP => [Dihydrolipoyllysine-residue (2-methylpropanoyl)transferase] S-(2-methylbutanoyl)dihydrolipoyllysine + Thiamin diphosphate. 2-Methyl-1-hydroxybutyl-ThPP + Enzyme N6-(lipoyl)lysine <=> [Dihydrolipoyllysine-residue (2-methylpropanoyl)transferase] S-(2-methylbutanoyl)dihydrolipoyllysine + Thiamin diphosphate (R07604, EC 1.2.4.4). Catalysed by 2-oxoisovalerate dehydrogenase E1 component subunit alpha: VDBG_07909; 2-oxoisovalerate dehydrogenase E1 component subunit beta: VDBG_08079.
* [Dihydrolipoyllysine-residue (2-methylpropanoyl)transferase] S-(2-methylbutanoyl)dihydrolipoyllysine => (S)-2-Methylbutanoyl-CoA + Enzyme N6-(dihydrolipoyl)lysine. (S)-2-Methylbutanoyl-CoA + Enzyme N6-(dihydrolipoyl)lysine <=> CoA + [Dihydrolipoyllysine-residue (2-methylpropanoyl)transferase] S-(2-methylbutanoyl)dihydrolipoyllysine (R03174, EC 2.3.1.168). Catalysed by 2-oxoisovalerate dehydrogenase E2 component (dihydrolipoyl transacylase): VDBG_04820.
* (S)-2-Methylbutanoyl-CoA => 2-Methylbut-2-enoyl-CoA. (S)-2-Methylbutanoyl-CoA + Acceptor <=> 2-Methylbut-2-enoyl-CoA + Reduced acceptor (R03172, EC 1.3.8.5, 1.3.8.7). Catalysed by acyl-CoA dehydrogenase: VDBG_00179, VDBG_02989; short-chain 2-methylacyl-CoA dehydrogenase: VDBG_03478.
* 2-Methylbut-2-enoyl-CoA => (2S,3S)-3-Hydroxy-2-methylbutanoyl-CoA. (2S,3S)-3-Hydroxy-2-methylbutanoyl-CoA <=> 2-Methylbut-2-enoyl-CoA + H2O (R04204, EC 4.2.1.17). Catalysed by enoyl-CoA hydratase: VDBG_02437, VDBG_02839, VDBG_05776.
* 2-Methylacetoacetyl-CoA => Propanoyl-CoA + Acetyl-CoA. Propanoyl-CoA + Acetyl-CoA <=> CoA + 2-Methylacetoacetyl-CoA (R00927, EC 2.3.1.16). Catalysed by acetyl-CoA acyltransferase 1: VDBG_08135, VDBG_08481, VDBG_09625.
* Acetyl-CoA <=> Acetoacetyl-CoA. 2 Acetyl-CoA <=> CoA + Acetoacetyl-CoA (R00238, EC 2.3.1.16, 2.3.1.9). Catalysed by acetyl-CoA C-acetyltransferase: VDBG_03737, VDBG_04354; acetyl-CoA acyltransferase 1: VDBG_08135, VDBG_08481, VDBG_09625.
* Acetyl-CoA + Acetoacetyl-CoA => (S)-3-Hydroxy-3-methylglutaryl-CoA. (S)-3-Hydroxy-3-methylglutaryl-CoA + CoA <=> Acetyl-CoA + H2O + Acetoacetyl-CoA (R01978, EC 2.3.3.10). Catalysed by hydroxymethylglutaryl-CoA synthase: VDBG_08198.
* [Dihydrolipoyllysine-residue (2-methylpropanoyl)transferase] S-(2-methylpropanoyl)dihydrolipoyllysine => 2-Methylpropanoyl-CoA + Enzyme N6-(dihydrolipoyl)lysine. 2-Methylpropanoyl-CoA + Enzyme N6-(dihydrolipoyl)lysine <=> CoA + [Dihydrolipoyllysine-residue (2-methylpropanoyl)transferase] S-(2-methylpropanoyl)dihydrolipoyllysine (R02662, EC 2.3.1.168). Catalysed by 2-oxoisovalerate dehydrogenase E2 component (dihydrolipoyl transacylase): VDBG_04820.
* 2-Methylpropanoyl-CoA => 2-Methylprop-2-enoyl-CoA. 2-Methylpropanoyl-CoA + Acceptor <=> 2-Methylprop-2-enoyl-CoA + Reduced acceptor (R02661, EC 1.3.8.5, 1.3.8.7). Catalysed by acyl-CoA dehydrogenase: VDBG_00179, VDBG_02989; short-chain 2-methylacyl-CoA dehydrogenase: VDBG_03478.
* 2-Methylprop-2-enoyl-CoA => (S)-3-Hydroxyisobutyryl-CoA. 2-Methylprop-2-enoyl-CoA + H2O <=> (S)-3-Hydroxyisobutyryl-CoA (R04224, EC 4.2.1.17). Catalysed by enoyl-CoA hydratase: VDBG_02437, VDBG_02839, VDBG_05776.
* (S)-3-Hydroxyisobutyryl-CoA => (S)-3-Hydroxyisobutyrate. (S)-3-Hydroxyisobutyryl-CoA + H2O <=> CoA + (S)-3-Hydroxyisobutyrate (R05064, EC 3.1.2.4). Catalysed by 3-hydroxyisobutyryl-CoA hydrolase: VDBG_07520.
* (S)-3-Hydroxyisobutyrate <=> (S)-Methylmalonate semialdehyde. (S)-3-Hydroxyisobutyrate + NAD+ <=> (S)-Methylmalonate semialdehyde + NADH + H+ (R05066, EC 1.1.1.31). Catalysed by 3-hydroxyisobutyrate/3-hydroxypropionate dehydrogenase: VDBG_01344.
* (S)-Methylmalonate semialdehyde => Methylmalonate. (S)-Methylmalonate semialdehyde + NAD+ + H2O <=> Methylmalonate + NADH + H+ (R03869, EC 1.2.1.3). Catalysed by aldehyde dehydrogenase (NAD+): VDBG_01542, VDBG_02594, VDBG_03953, VDBG_05141, VDBG_08711, VDBG_09176.
* Methylmalonate => (R)-Methylmalonyl-CoA. Methylmalonate + CoA + ATP <=> (R)-Methylmalonyl-CoA + AMP + Diphosphate (R03383, EC 6.2.1.-). Catalysed by malonyl-CoA/methylmalonyl-CoA synthetase: VDBG_03870.
* 3-Methylcrotonyl-CoA <=> 3-Hydroxyisovaleryl-CoA. 3-Hydroxyisovaleryl-CoA <=> 3-Methylcrotonyl-CoA + H2O (R04137, EC 4.2.1.17). Catalysed by enoyl-CoA hydratase: VDBG_02437, VDBG_02839, VDBG_05776.
* Acetoacetate <=> Acetoacetyl-CoA. Succinyl-CoA + Acetoacetate <=> Succinate + Acetoacetyl-CoA (R00410, EC 2.8.3.5). Catalysed by 3-oxoacid CoA-transferase: VDBG_08483, VDBG_09633.
* Acetoacetate => Acetoacetyl-CoA. ATP + Acetoacetate + CoA <=> AMP + Diphosphate + Acetoacetyl-CoA (R01357, EC 6.2.1.16). Catalysed by acetoacetyl-CoA synthetase: VDBG_04101.
* L-Valine <=> 3-Methyl-2-oxobutanoic acid. L-Valine + 2-Oxoglutarate <=> 3-Methyl-2-oxobutanoic acid + L-Glutamate (R01214, EC 2.6.1.42). Catalysed by branched-chain amino acid aminotransferase: VDBG_01705, VDBG_02381, VDBG_02728, VDBG_07275, VDBG_08140.
* 2-Methyl-3-oxopropanoate => Propanoyl-CoA. 2-Methyl-3-oxopropanoate + CoA + NAD+ <=> Propanoyl-CoA + CO2 + NADH + H+ (R00922, EC 1.2.1.27). Catalysed by malonate-semialdehyde dehydrogenase (acetylating) / methylmalonate-semialdehyde dehydrogenase: VDBG_04579.
* L-Isoleucine => (S)-3-Methyl-2-oxopentanoic acid. L-Isoleucine + H2O + Oxygen <=> (S)-3-Methyl-2-oxopentanoic acid + Ammonia + Hydrogen peroxide (R02197, EC 1.4.3.2). Catalysed by L-amino-acid oxidase: VDBG_03155, VDBG_09898.
* L-Isoleucine <=> (S)-3-Methyl-2-oxopentanoic acid. L-Isoleucine + 2-Oxoglutarate <=> (S)-3-Methyl-2-oxopentanoic acid + L-Glutamate (R02199, EC 2.6.1.42). Catalysed by branched-chain amino acid aminotransferase: VDBG_01705, VDBG_02381, VDBG_02728, VDBG_07275, VDBG_08140.
* L-3-Aminoisobutanoate <=> (S)-Methylmalonate semialdehyde. L-3-Aminoisobutanoate + 2-Oxoglutarate <=> (S)-Methylmalonate semialdehyde + L-Glutamate (R04188, EC 2.6.1.22). Catalysed by 4-aminobutyrate aminotransferase / (S)-3-amino-2-methylpropionate transaminase: VDBG_08737, VDBG_09333.
